Lysine biosynthesis - Streptococcus milleri
KEGG pathway smie00300
Organism: Streptococcus milleri (Prokaryotes > Bacteria > Bacilli > Streptococcus)
Derived from the reference map by orthology, which does not show that the pathway is active here.
Class: Metabolism > Amino acid metabolism

## Lysine biosynthesis, acetyl-DAP pathway, aspartate => lysine (module M00525, partly present)
(1) L-Aspartate => 4-Phospho-L-aspartate. ATP + L-Aspartate <=> ADP + 4-Phospho-L-aspartate (R00480, EC 2.7.2.4). Catalysed by aspartate kinase: lysC (NCTC11169_00261).
(2) 4-Phospho-L-aspartate => L-Aspartate 4-semialdehyde. L-Aspartate 4-semialdehyde + Orthophosphate + NADP+ <=> 4-Phospho-L-aspartate + NADPH + H+ (R02291, EC 1.2.1.11). Catalysed by aspartate-semialdehyde dehydrogenase: asd (NCTC11169_01006).
(3) L-Aspartate 4-semialdehyde => (2S,4S)-4-Hydroxy-2,3,4,5-tetrahydrodipicolinate. L-Aspartate 4-semialdehyde + Pyruvate <=> (2S,4S)-4-Hydroxy-2,3,4,5-tetrahydrodipicolinate + H2O (R10147, EC 4.3.3.7). Catalysed by 4-hydroxy-tetrahydrodipicolinate synthase: dapA (NCTC11169_01005).
(4) (2S,4S)-4-Hydroxy-2,3,4,5-tetrahydrodipicolinate => 2,3,4,5-Tetrahydrodipicolinate. 2,3,4,5-Tetrahydrodipicolinate + NAD+ + H2O <=> (2S,4S)-4-Hydroxy-2,3,4,5-tetrahydrodipicolinate + NADH + H+ (R04198, EC 1.17.1.8). Catalysed by 4-hydroxy-tetrahydrodipicolinate reductase: dapB (NCTC11169_01083). Alternatively: 2,3,4,5-Tetrahydrodipicolinate + NADP+ + H2O <=> (2S,4S)-4-Hydroxy-2,3,4,5-tetrahydrodipicolinate + NADPH + H+ (R04199, EC 1.17.1.8). Catalysed by 4-hydroxy-tetrahydrodipicolinate reductase: dapB.
(5) 2,3,4,5-Tetrahydrodipicolinate => N-Acetyl-L-2-amino-6-oxopimelate. Reaction R04364. No gene is listed for this step.
(6) N-Acetyl-L-2-amino-6-oxopimelate => N6-Acetyl-LL-2,6-diaminoheptanedioate. N6-Acetyl-LL-2,6-diaminoheptanedioate + 2-Oxoglutarate <=> N-Acetyl-L-2-amino-6-oxopimelate + L-Glutamate (R04467, EC 2.6.1.-). Catalysed by aminotransferase: araT (NCTC11169_00042).
(7) N6-Acetyl-LL-2,6-diaminoheptanedioate <=> LL-2,6-Diaminoheptanedioate. N6-Acetyl-LL-2,6-diaminoheptanedioate + H2O <=> Acetate + LL-2,6-Diaminoheptanedioate (R02733, EC 3.5.1.47). Catalysed by N-acetyldiaminopimelate deacetylase: hipO (NCTC11169_00179).
(8) LL-2,6-Diaminoheptanedioate <=> meso-2,6-Diaminoheptanedioate. Reaction R02735. No gene is listed for this step.
(9) meso-2,6-Diaminoheptanedioate => L-Lysine. meso-2,6-Diaminoheptanedioate <=> L-Lysine + CO2 (R00451, EC 4.1.1.20). Catalysed by diaminopimelate decarboxylase: lysA (NCTC11169_01366).

## Lysine biosynthesis, succinyl-DAP pathway, aspartate => lysine (module M00016, partly present)
(1) L-Aspartate => 4-Phospho-L-aspartate. Reaction R00480 (lysC), as in step 1 of module M00525.
(2) 4-Phospho-L-aspartate => L-Aspartate 4-semialdehyde. Reaction R02291 (asd), as in step 2 of module M00525.
(3) L-Aspartate 4-semialdehyde => (2S,4S)-4-Hydroxy-2,3,4,5-tetrahydrodipicolinate. Reaction R10147 (dapA), as in step 3 of module M00525.
(4) (2S,4S)-4-Hydroxy-2,3,4,5-tetrahydrodipicolinate => 2,3,4,5-Tetrahydrodipicolinate. Reaction R04198 (dapB), as in step 4 of module M00525. Alternatively: Reaction R04199 (dapB), as in step 4 of module M00525.
(5) 2,3,4,5-Tetrahydrodipicolinate => N-Succinyl-2-L-amino-6-oxoheptanedioate. Succinyl-CoA + 2,3,4,5-Tetrahydrodipicolinate + H2O <=> CoA + N-Succinyl-2-L-amino-6-oxoheptanedioate (R04365, EC 2.3.1.117). Catalysed by 2,3,4,5-tetrahydropyridine-2,6-dicarboxylate N-succinyltransferase: dapD (NCTC11169_00178).
(6) N-Succinyl-2-L-amino-6-oxoheptanedioate <=> N-Succinyl-LL-2,6-diaminoheptanedioate. Reaction R04475. No gene is listed for this step.
(7) N-Succinyl-LL-2,6-diaminoheptanedioate => LL-2,6-Diaminoheptanedioate. N-Succinyl-LL-2,6-diaminoheptanedioate + H2O <=> Succinate + LL-2,6-Diaminoheptanedioate (R02734, EC 3.5.1.18). Catalysed by succinyl-diaminopimelate desuccinylase: dapE (NCTC11169_01426).
(8) LL-2,6-Diaminoheptanedioate <=> meso-2,6-Diaminoheptanedioate. Reaction R02735. No gene is listed for this step.
(9) meso-2,6-Diaminoheptanedioate => L-Lysine. Reaction R00451 (lysA), as in step 9 of module M00525.

## Further reactions
  UDP-N-acetylmuramoyl-L-alanyl-gamma-D-glutamyl-meso-2,6-diaminopimelate => UDP-N-acetylmuramoyl-L-alanyl-D-glutamyl-6-carboxy-L-lysyl-D-alanyl-D-alanine. ATP + UDP-N-acetylmuramoyl-L-alanyl-gamma-D-glutamyl-meso-2,6-diaminopimelate + D-Alanyl-D-alanine <=> ADP + Orthophosphate + UDP-N-acetylmuramoyl-L-alanyl-D-glutamyl-6-carboxy-L-lysyl-D-alanyl-D-alanine (R04617, EC 6.3.2.10). Catalysed by UDP-N-acetylmuramoyl-tripeptide--D-alanyl-D-alanine ligase: murF (NCTC11169_01306).
  L-Homoserine <=> L-Aspartate 4-semialdehyde. L-Homoserine + NAD+ <=> L-Aspartate 4-semialdehyde + NADH + H+ (R01773, EC 1.1.1.3). Catalysed by homoserine dehydrogenase: thrA (NCTC11169_00984).
  L-Homoserine <=> L-Aspartate 4-semialdehyde. L-Homoserine + NADP+ <=> L-Aspartate 4-semialdehyde + NADPH + H+ (R01775, EC 1.1.1.3). Catalysed by homoserine dehydrogenase: thrA.
